RANKL/RANK signaling
Organism: Pan troglodytes. WikiPathways WP2018.
This pathway was inferred from Homo sapiens pathway WP2018.gpml (WP2018_r137624) with a 98.0% conversion rate.
Classified as: signaling pathway pertinent to development

RANKL (Receptor activator of nuclear factor-kappa B ligand), RANK (Receptor activator of nuclear factor-kappa B) and the natural decoy receptor of RANKL, OPG (Osteoprotegerin) are three important molecules identified to play a major role in osteoclastogenesis and bone remodelling. They are members of the tumor necrosis factor (TNF) superfamily. OPG was the first molecule to be discovered and proved to inhibit osteoclastogenesis both in vivo and in vitro. Unlike other members of TNF family, OPG lack a transmembrane domain and is secreted as a soluble protein by the cell. RANKL is the only known physiological agonist for its receptor, RANK. Genetic experiments have shown that mice lacking either rankl or rank suffer from severe osteoporosis and defective tooth eruption due to complete lack of osteoclasts. On the contrary, mice deficient of OPG shows osteoporosis due to increased number of osteoclasts. Binding of RANKL to RANK triggers downstream signaling events that leads to the activation of osteoclasts and controlling of lineage commitment. RANKL/RANK signaling is essential for skeletal homoeostasis and its interference leads to inhibition of bone resorption resulting in bone diseases including osteoporosis osteopetrosis and rheumatoid arthritis. RANK being a member of TNF family does not possess any kinase activity. It recruits adaptor molecules to transduce the signal after ligand binding. These adaptor molecules are called TNFR-associated factors or TRAF's that binds to different regions in the cytoplasmic tail of the TNF family receptors and transduces the signal downstream. TRAF6 is the main adaptor molecule which activates NF-κB pathway downstream of RANKL signaling which is required for osteoclastogenesis and osteoclast activation. TRAF6 mutant mice have shown a partial block in osteoclastogenesis and defective activation of mature osteoclasts. Mice lacking NF-κB p50 and p52 proteins have been shown to be osteopetrotic. Catalytic subunits, IκB kinase α and IκB kinase β and the non-catalytic subunit IKKγ (also called NEMO) are also essential for RANKL-RANK signaling and osteoclastogenesis. IKKγ is required for osteoclastogenesis induced by RANKL in mice both in vivo and in vitro whereas IKKα was shown to be required in mice only in in vitro. Several mitogen activated protein kinases (MAPK's) have been shown to be activated downstream of RANK. Studies have shown that pharmacological inhibition of p38 MAPK's blocked RANKL induced osteoclast differentiation. JNK1/2, its upstream kinase MKK7 and c-Jun have also been shown by genetic experiments to be essential for RANKL induced osteoclastogenesis. MAPK1 and MAPK3 phosphorylation was also shown to be dispensable for RANKL mediated osteoclast differentiation in vitro, but another report also show that specific inhibitors to MEK increased RANKL induced osteoclastogenesis suggesting a cross talk between p38 and ERK signaling pathways. NFATc1 is an essential downstream target of RANK. Ca2+ oscillations induced by RANKL activated NFATc1 resulting in terminal differentiation of osteoclasts through the Ca2+- dependent calcineurin pathway. NFATc1 translocates to the nucleus where it interacts with other transcription factors leading to the activation of transcription of genes including ACP5, CTSK, TNFRSF11A and NFATc1 under RANKL stimulation. TRAF6 and c-Src interacts with each other and with RANK upon stimulation with RANKL. This interaction increases the kinase activity of c-Src leading to the tyrosine phosphorylation of downstream molecules such as c-Cbl and activation of Akt/PKB which in turn requires the PI3-Kinase activity. Genetic experiments have shown that c-Src is very important in osteoclastogenesis. In addition to these pathways, aPKC/p62 signaling is also reported to be essential for osteoclastogenesis. Apart from their role in osteoclast differentiation and function, RANKL-RANK signaling is also required for development of lymph node and lactating mammary glands in mice and in the establishment of thymic microenvironment.

Please access this pathway at NetSlim database.
If you use this pathway, please cite following paper: Raju, R., Balakrishnan, L., Nanjappa, V., Bhattacharjee, M., Getnet, D., Muthusamy, B., Thomas, J. K., Sharma, J., Rahiman, B. A., Harsha, H. C., Shankar, S., Prasad, T. S. K., Mohan, S. S., Bader, G. D., Wani, M. R. and Pandey, A. (2011). A comprehensive manually curated reaction map of RANKL/RANK signaling pathway. Database (Oxford). 2011, bar021.

How the pathway is wired:
- TNFSF11 -> TNFRSF11B
- TNFSF11 -> TNFRSF11A (TNFSF11 and TNFRSF11A form a heterohexameric complex)
- PLCG1 {P} -> IP3 (dashed line)
- IP3 -> Ca2+ (dashed line)
- Ca2+ -> Calcineurin (dashed line)
- Calcineurin -> NFATC1 (dashed line; Cytoplasmic Ca2+ oscillations occur during TNFRSF11A mediated osteoclastogenesi which leads to the upregulation of NFATC1, a master regulator of osteoclastogenesis.)
- NFATC1 -> NFATC1 (dashed line; NFATC1 translocates from cytoplasm to nucleus upon stimulation with RANKL in murine bone marrow derived macrophages, osteoclasts and RAW264.7 cells.)
- NFATC1 -> SPI1 (RANKL induces interaction of NFATC1 with PU1 in HEK 293, murine bone marrow derived macrophages and osteoclasts.)
- MAP2K1 {P} -> MAPK3 {P} (dashed line)
- TNFRSF11A -> GAB2 {P} + LYN
- TNFRSF11A -> SRC {P} (Cytoplasmic region of RANK interacts with SRC upon stimulation with RANKL in mouse dendritic cells and human 293T cells.)
- SRC {P} -> PIK3R1 (dashed line; Activation of AKT by SRC in RANKL signaling requires the lipid kinase, phosphatidylinositol 3-kinase.)
- SRC {P} -> CBL {P} (dashed line; Interaction of TRAF6 with SRC enhaced the kinase activity of SRC which in turn leads to the tyrosine phosphorylation of downstream molecule, CBL)
- SRC {P} -> TRAF6 {Ub}
- TRAF6 {Ub} -> RAC1 {GTP} (dashed line; RANK stimulation leads to the activation of RAC1 in osteoclasts)
- TNFRSF11A -> TRAF5 + TRAF2
- TNFRSF11A -> TRAF6 {Ub} + TRAF3 (RANK forms a complex with TRAF6, TAB1, TAB2, and MAP3K7 upon stimulation with RANKL in 293 cells and leads to the activation of MAP3K7.)
- FHL2 -> TRAF6 {Ub}
- PIK3R2 -> AKT1 {P} (dashed line; AKT is activated by PI3K in a SRC dependent manner in RANKL signaling.)
- SQSTM1 -> TRAF6 {Ub} (UBA domain of TRAF6 interacts with SQSTM1upon stimulation with RANKL in mouse bone marrow derived cells , RAW264.7 cells and in 293 cells. SQSTM1 is an important mediator of RANK- actiavted osteoclastogenesis.)
- CDC42 {GTP} -> ROS (dashed line; Stimulation of RANK induces the production of reactive oxygen species in both RAW264.7 and BMM cells.)
- MAP3K7 -> PAPSS2 + MAP2K7 (dashed line)
- MAP3K7 -> MAP2K6 (dashed line)
- MAP3K7 -> CHUK {P} (dashed line)
- PAPSS2 -> RELB (dashed line; RELB gets activated through MAP3K14 in alternative NF-kappa B pathway. RELB forms a heterodimer with NFKB2. RELB knock-out mice studies have shown that it is required for RANKL induced osteoclastogenesis.)
- MAP2K6 -> MAPK14 {P} (dashed line)
- MAPK14 {P} -> MAPK14 (dashed line; MAPK14 translocates from cytoplasm to nucleus upon stimulation with RANKL in murine bone marrow cells.)
- MAPK14 -> MITF
- MAPK14 -> NFATC1
- AKT2 {P} -> MTOR {P} (dashed line; Activation of AKT by PI3K by TNFRSF11A signaling promotes the survival of osteoclasts through MTOR)
- MAP2K7 -> MAPK8 {P} (MAP2K7 phosphorylates MAPK9 upon stimulation with RANKL in RAW264.7 cells)
- IKBKB -> NFKBIA {P} (IKBKB phosphorylates NFKBIA upon stimulation with RANKL in RAW264.7 cells)
- NFKBIA {P} -> RELA {P}
- MAPK1 {P} -| Osteoclastogenesis (Inhibitors of MEK's enhanced RANKL-mediated osteoclastogenesis.)
- NFKB2 {P} -> RELB {P} (dashed line; RELB translocated from cytoplasm to nucleus upon stimulation with RANKL in RAW264.7 cells.; NFKB2 translocated from cytoplasm to nucleus upon stimulation with RANKL in RAW264.7 cells.)
- NFKB1 -> RELA {P} (dashed line; RELA translocates from cytoplasm to nucleus upon stimulation with RANKL in RAW264.7 cells and murine osteoclasts.; NFKB1 translocated from cytoplasm to nucleus upon stimualtion with RANKL in RAW264.7 cells.)

Also drawn, without a connecting line: VCAM1 RNA; CTSK RNA

Members (55): NFKB1, FOS, RELB, RAC1, MAP2K1, FHL2, MITF, LYN, MAP2K6, SYK, TNFRSF11B, MAP2K7, TRAF6, TNFSF11, GAB2, TNFRSF11A, TRAF2, TRAF3, TRAF5, TRAF1, PIK3R1, NFATC1, PIK3R2, STAT1, IKBKG, IKBKB, AKT1, NFKBIA, MAPK9, MAP3K7, PLCG1, JUN, PTK2, RELA, AKT2, MAPK8, MAPK3, MAPK1, MAPK14, CHUK, MTOR, SRC, TAB2, TAB1, CBL, CDC42, CALCR, ACP5, SQSTM1, ICAM1, VCAM1, CTSK, SPI1, PAPSS2, NFKB2

Compounds: IP3, ROS

Diagram labels: RANKL/RANK signaling pathway; LEGEND; Protein; mRNA; Enzyme complex; Protein - protein dissociation; Leads to through unknown mechanism; Negative regulation of gene expression; Auto catalysis; Demethylation; Palmitoylation; Proteolytic cleavage; Induced catalysis; Induced activation; Small molecule; Molecule; Translocation; Plasma membrane; Cytoplasm; Extracellular; Endosome; Endoplasmic reticulum; Golgi apparatus; Mitochondrion; Nucleus
Notes on components:
- MAP2K1 {P}: RANKL stimulation induces MEK1 phosphorylation in RAW264.7 cells
- SYK {P}: RANKL stimulation induces SYK phosphorylation at Tyr-323 and Tyr-352 in mouse derived bone marrow cells and RAW264.7 cells
- TRAF6 {Ub}: TRAF6 undergoes polyubiquitination upon stimulation with RANKL which is further enhanced by IFN-gamma in mouse macrophage cell line RAW 264.7 and in mouse bone marrow derived macrophages.
- STAT1 {P}: RANKL stimulation induces STAT1 phosphorylation at Ser-727 in mouse pre-osteoclasts and bone marrow macrophages
- AKT1 {P}: AKT1 undergoes induced phosphorylation upon stimulation with RANKL at Thr-308 and Ser-473 in mouse bone marrow derived macrophages and in maouse macrophage cell line, RAW264.7.
- NFKBIA {P}: NFKBIA undergoes induced phosphorylation at Ser-32 in mouse bone marrow macrophages and in RAW264.7 cells.
- MAPK9 {P}: RANKL induces MAPK9 phosphorylation at Thr-183 and Tyr-185 in mouse bone marrow derived macrophages.
- PLCG1 {P}: RANKL stimulation induces PLCG1 phosphorylation in bone marrow derived macrophages and RAW264.7 cells.
- JUN {P}: JUN undergoes induced phosphorylatin at Ser-63 and Ser-73 in mouse bone marrow derived macrophages, preosteoclasts and 293 cells. Amino acid residues 340-421 of TNFRSF11A are required for its activation
- PTK2 {P}: RANKL stimulation induces PTK2 phosphorylation in human umbilical vein endothelial (HUVEC) cells and RAW264.7 cells
- RELA {P}: RELA undergoes induced phosphorylation at Ser-276 and Ser-536 upon stimulation with RANKL in mouse bone marrow macrophages.
- MAPK8 {P}: RANKL induces MAPK8 phosphorylation at Ser 183 and Tyr-185 in mouse bone marrow macrophages and preosteoclasts
- MAPK3 {P}: MAPK3 undergoes induced phosphorylation upon stimulation with RANKL at Thr-202 and Tyr-204 in mouse macrophage cell line, RAW264.7, mouse bone marrow derived macrophages, osteoclasts and dendritic cells.
- MAPK1 {P}: MAPK1 undergoes induced phosphorylation upon RANKL stimulation in mouse macrophage cell line, RAW264.7, mouse bone marrow derived macrophages, osteoclasts and in dendritic cells.
- MAPK14 {P}: MAPK14 undergoes phosphorylation at Thr-180 and Tyr-182 upon stimulation with RANKL in mouse bone marrow macrophages and pre osteoclasts.
- CHUK {P}: CHUK undergoes induced phosphorylation upon stimulation with RANKL in human umbilical vein endothelial cells (HUVECs) and RAW264.7 cells
- MTOR {P}: MTOR undergoes autophosphorylation upon stimulation with RANKL in osteoclasts and RAW264.7 murine macrophage cells.
- SRC {P}: SRC undergoes induced phosphorylation at tyrosine residue upon stimulation with RANKL in murine bone marrow derived macrophages, pre-osteoclasts and in RAW264.7 cells.
- TNFSF11: RANKL self associates to form a homotrimer.
- TNFRSF11A: TNFRSF11A self assembled through its cytoplasmic domain at position 534-539 and formed a trimer in HEK293 cells transfected with TANFRF11A
- CBL {P}: RANKL stimulation induced the phosphorylation of CBL at Tyr-731 in mouse macrophage-like cell line, RAW264.7
- SQSTM1: TRAF6 undergoes polyubiquitination upon stimulation with RANKL which is further enhanced by IFN-gamma in mouse macrophage cell line RAW 264.7 and in mouse bone marrow derived macrophages.
- PAPSS2: RANKL stimulation leads to the activation of alternative NF-kappa B pathway which induced the formation of p52/RELB heterodimers through the activation of MAP3K14 (NIK). NIK deficient mice impairs RANKL mediated osteoclastogenesis.
- NFKB2 {P}: RANKL stimulation induces NFKB2 phosphorylation at Ser-866, Ser-870 in RAW264.7 cells.